CMP-KDO biosynthesis II (from D-arabinose 5-phosphate)

Organism: Fraxinus excelsior (European ash)
Source: Plant Reactome R-FEX-1119532; GO: purine deoxyribonucleotide biosynthetic process (GO:0009153)

Inferred computationally, by protein orthology, from the curated rice pathway; names of forms and residue numbers follow that pathway's proteins.

Part of: Carbohydrate metabolism

Steps (the source gives no order):

1. 2-dehydro-3-deoxyphosphooctonate aldolase
D-arabinose 5-phosphate + H2O + PEP => 3-deoxy-D-manno-octulosonate 8-P + Pi
Compartment: cytosol
Catalyst: FRAEX38873_v2_000107740, 3-deoxy-8-phosphooctulonate synthase activity (EC 2.5.1.55)
Where:
  D-arabinose 5-phosphate = aldehydo-D-arabinose 5-phosphate
  PEP = phosphonatoenolpyruvate
  3-deoxy-D-manno-octulosonate 8-P = 8-phospho-3-deoxy-D-manno-oct-2-ulosonic acid

2. 3-deoxy-manno-octulosonate cytidylyltransferase
3-deoxy-D-manno-octulosonate + CTP => CMP-3-deoxy-D-manno-octulosonate + PPi
Compartment: cytosol
Catalyst: FRAEX38873_v2_000033550, 3-deoxy-manno-octulosonate cytidylyltransferase activity (EC 2.7.7.38)
Where:
  3-deoxy-D-manno-octulosonate = keto-3-deoxy-D-manno-octulosonic acid
  CMP-3-deoxy-D-manno-octulosonate = CMP-3-deoxy-alpha-D-manno-octulosonic acid

Genes (2): FRAEX38873_v2_000033550, FRAEX38873_v2_000107740